Tricarboxylic acid cycle in Ligilactobacillus aviarius

Class: Carbohydrate metabolism. Proteins placed by automatic annotation (unreviewed entries).

Sub-pathway: (S)-malate from fumarate
Step 1 of 1: fumarate hydratase (EC 4.2.1.2). Genes: fumC (LAV01_06730, A0A510WTC2)
  (S)-malate = fumarate + H2O [RHEA:12460]
